L-valine biosynthesis in Pseudomonas bijieensis

Class: Amino-acid biosynthesis. Proteins placed by automatic annotation (unreviewed entries).

Sub-pathway: L-valine from pyruvate
Step 1 of 4: acetolactate synthase (EC 2.2.1.6). Genes: ilvN (GN234_22950, A0A6N1CIM9), GN234_22945 (A0A6N1CJ13)
  2 pyruvate + H(+) = (2S)-2-acetolactate + CO2 [RHEA:25249]
Step 2 of 4: ketol-acid reductoisomerase (NADP(+)) (EC 1.1.1.86); ketol-acid reductoisomerase [NAD(P)(+)] (EC 1.1.1.383). Genes: ilvC (GN234_22955, A0A6N1CJV8)
  (2R)-2,3-dihydroxy-3-methylbutanoate + NADP(+) = (2S)-2-acetolactate + NADPH + H(+) [RHEA:22068]
  (2R,3R)-2,3-dihydroxy-3-methylpentanoate + NADP(+) = (S)-2-ethyl-2-hydroxy-3-oxobutanoate + NADPH + H(+) [RHEA:13493]
Step 3 of 4: dihydroxy-acid dehydratase (EC 4.2.1.9). Genes: ilvD (GN234_19990, A0A6N1CWK4)
  (2R,3R)-2,3-dihydroxy-3-methylpentanoate = (S)-3-methyl-2-oxopentanoate + H2O [RHEA:27694]
  (2R)-2,3-dihydroxy-3-methylbutanoate = 3-methyl-2-oxobutanoate + H2O [RHEA:24809]
